FoF1-type ATP synthase in Methanocorpusculum labreanum Z

Genome GCF_000015765.1 (Euryarchaeota); 1 of 12 orthologous groups present.

- AtpE, FoF1-type ATP synthase, membrane subunit c/Archaeal/vacuolar-type H+-ATPase, subunit K (COG0636; EC 7.1.2.2): MLAB_RS06435 (WP_011833590.1, 83 aa)
  ATP + H2O + 4 H(+)(in) = ADP + phosphate + 5 H(+)(out)
Not found in this genome: AtpA (COG0056), AtpD (COG0055), AtpG (COG0224), AtpH (COG0712), AtpC (COG0355), AtpB (COG0356), AtpF (COG0711), AtpI (COG3312), AtpZ (COG5336), Atp1 (COG5756), AtpR (COG5757)
